Pathway: Pyruvate metabolism - Pseudochrobactrum sp. XF203
KEGG pathway psxf00620
Organism: Pseudochrobactrum sp. XF203 (Prokaryotes > Bacteria > Alphaproteobacteria > Pseudochrobactrum)
The steps and any description are KEGG's general ones. This genome's genes are matched to them by orthology.
Class: Metabolism > Carbohydrate metabolism

## Pyruvate oxidation, pyruvate => acetyl-CoA (module M00307, complete in this genome)
1. Pyruvate + Thiamin diphosphate => 2-(alpha-Hydroxyethyl)thiamine diphosphate. Pyruvate + Thiamin diphosphate <=> 2-(alpha-Hydroxyethyl)thiamine diphosphate + CO2 (R00014, EC 1.2.4.1). Catalysed by pyruvate dehydrogenase E1 component subunit alpha: pdhA (LDL70_06070); pyruvate dehydrogenase E1 component subunit beta: LDL70_06075.
2. 2-(alpha-Hydroxyethyl)thiamine diphosphate + Enzyme N6-(lipoyl)lysine <=> [Dihydrolipoyllysine-residue acetyltransferase] S-acetyldihydrolipoyllysine + Thiamin diphosphate (R03270, EC 1.2.4.1). Catalysed by pyruvate dehydrogenase E1 component subunit alpha: pdhA; pyruvate dehydrogenase E1 component subunit beta: LDL70_06075.
3. [Dihydrolipoyllysine-residue acetyltransferase] S-acetyldihydrolipoyllysine <=> Acetyl-CoA + Enzyme N6-(dihydrolipoyl)lysine. Acetyl-CoA + Enzyme N6-(dihydrolipoyl)lysine <=> CoA + [Dihydrolipoyllysine-residue acetyltransferase] S-acetyldihydrolipoyllysine (R02569, EC 2.3.1.12). Catalysed by pyruvate dehydrogenase E2 component (dihydrolipoyllysine-residue acetyltransferase): LDL70_06080.
- Alternative to steps 1-3: Pyruvate => Acetyl-CoA. Pyruvate + CoA + NAD+ <=> Acetyl-CoA + CO2 + NADH + H+ (R00209, EC 1.2.1.104). Catalysed by pyruvate dehydrogenase E1 component subunit alpha: pdhA; pyruvate dehydrogenase E1 component subunit beta: LDL70_06075; dihydrolipoyl dehydrogenase: lpdA (LDL70_01550), lpdA (LDL70_06090), lpdA (LDL70_14950); pyruvate dehydrogenase E2 component (dihydrolipoyllysine-residue acetyltransferase): LDL70_06080.
4. Enzyme N6-(dihydrolipoyl)lysine <=> Enzyme N6-(lipoyl)lysine. Enzyme N6-(dihydrolipoyl)lysine + NAD+ <=> Enzyme N6-(lipoyl)lysine + NADH + H+ (R07618, EC 1.8.1.4). Catalysed by dihydrolipoyl dehydrogenase: lpdA.

## CAM (Crassulacean acid metabolism), light (module M00169, complete in this genome)
1. (S)-Malate <=> Pyruvate + CO2. (S)-Malate + NADP+ <=> Pyruvate + CO2 + NADPH + H+ (R00216, EC 1.1.1.40). Catalysed by malate dehydrogenase (oxaloacetate-decarboxylating)(NADP+): LDL70_00640, LDL70_05655.
2. Pyruvate <=> Phosphoenolpyruvate. ATP + Pyruvate + Orthophosphate <=> AMP + Phosphoenolpyruvate + Diphosphate (R00206, EC 2.7.9.1). Catalysed by pyruvate, orthophosphate dikinase: ppdK (LDL70_03780).

## Further reactions
- Acetyl phosphate <=> Acetate. ATP + Acetate <=> ADP + Acetyl phosphate (R00315, EC 2.7.2.1). Catalysed by acetate kinase: LDL70_10835.
- Oxaloacetate <=> (S)-Malate. (S)-Malate + NAD+ <=> Oxaloacetate + NADH + H+ (R00342, EC 1.1.1.37). Catalysed by malate dehydrogenase: mdh (LDL70_14915).
- Phosphoenolpyruvate => Pyruvate. ATP + Pyruvate <=> ADP + Phosphoenolpyruvate (R00200, EC 2.7.1.40). Catalysed by pyruvate kinase: pyk (LDL70_13470), pyk (LDL70_17880).
- Acetate <=> Acetyl adenylate. ATP + Acetate <=> Diphosphate + Acetyl adenylate (R00316, EC 6.2.1.1). Catalysed by acetyl-CoA synthetase: LDL70_01470, acs (LDL70_13685).
- Acetyl adenylate <=> Acetyl-CoA. Acetyl adenylate + CoA <=> AMP + Acetyl-CoA (R00236, EC 6.2.1.1). Catalysed by acetyl-CoA synthetase: LDL70_01470, acs.
- Acetyl-CoA => Acetoacetyl-CoA. 2 Acetyl-CoA <=> CoA + Acetoacetyl-CoA (R00238, EC 2.3.1.9). Catalysed by acetyl-CoA C-acetyltransferase: LDL70_01465, LDL70_02635, LDL70_13500.
- Acetyl-CoA => (S)-Malate. (S)-Malate + CoA <=> Acetyl-CoA + H2O + Glyoxylate (R00472, EC 2.3.3.9). Catalysed by malate synthase: LDL70_12960.
- Pyruvate => Oxaloacetate. ATP + Pyruvate + HCO3- <=> ADP + Orthophosphate + Oxaloacetate (R00344, EC 6.4.1.1). Catalysed by pyruvate carboxylase: pyc (LDL70_13555).
- Acetate <=> Acetyl-CoA. Succinyl-CoA + Acetate <=> Acetyl-CoA + Succinate (R10343, EC 2.8.3.18). Catalysed by succinyl-CoA:acetate CoA-transferase: LDL70_05895.
- Acetyl-CoA => Malonyl-CoA. ATP + Acetyl-CoA + HCO3- <=> ADP + Orthophosphate + Malonyl-CoA (R00742, EC 6.4.1.2). Catalysed by acetyl-CoA carboxylase, biotin carboxylase subunit: accC (LDL70_08645); acetyl-CoA carboxylase carboxyl transferase subunit alpha: LDL70_14965; acetyl-CoA carboxylase carboxyl transferase subunit beta: accD (LDL70_15265); acetyl-CoA carboxylase biotin carboxyl carrier protein: accB (LDL70_08640).
- Acetyl-CoA <=> Acetate. Acetyl-CoA + Propanoate <=> Acetate + Propanoyl-CoA (R00928, EC 2.8.3.1). Catalysed by propionate CoA-transferase: LDL70_08385.
- Acetyl-CoA => alpha-Isopropylmalate. alpha-Isopropylmalate + CoA <=> Acetyl-CoA + 3-Methyl-2-oxobutanoic acid + H2O (R01213, EC 2.3.3.13). Catalysed by 2-isopropylmalate synthase: cimA (LDL70_04560), leuA (LDL70_09315).
- Oxaloacetate <=> Phosphoenolpyruvate. ATP + Oxaloacetate <=> ADP + Phosphoenolpyruvate + CO2 (R00341, EC 4.1.1.49). Catalysed by phosphoenolpyruvate carboxykinase (ATP): LDL70_15195.
- Phosphoenolpyruvate => Pyruvate. Nucleoside triphosphate + Pyruvate <=> NDP + Phosphoenolpyruvate (R02320, EC 2.7.1.40). Catalysed by pyruvate kinase: pyk.
- (S)-Malate <=> Fumarate. (S)-Malate <=> Fumarate + H2O (R01082, EC 4.2.1.2). Catalysed by fumarate hydratase, class I: LDL70_06050; fumarate hydratase, class II: fumC (LDL70_03125).
- (S)-Lactate => Pyruvate. (S)-Lactate + 2 Ferricytochrome c <=> Pyruvate + 2 Ferrocytochrome c + 2 H+ (R00196, EC 1.1.2.3). Catalysed by L-lactate dehydrogenase (cytochrome): LDL70_11045.
- Acetaldehyde <=> Acetate. Acetaldehyde + NAD+ + H2O <=> Acetate + NADH + H+ (R00710, EC 1.2.1.3). Catalysed by aldehyde dehydrogenase (NAD+): LDL70_01495, LDL70_17205, LDL70_17330.
- Acetaldehyde <=> Acetate. Acetaldehyde + NADP+ + H2O <=> Acetate + NADPH + H+ (R00711, EC 1.2.1.-). Catalysed by aldehyde dehydrogenase: LDL70_00915.
- Ethanol <=> Acetaldehyde. Ethanol + NAD+ <=> Acetaldehyde + NADH + H+ (R00754, EC 1.1.1.1). Catalysed by alcohol dehydrogenase: LDL70_08145; S-(hydroxymethyl)glutathione dehydrogenase / alcohol dehydrogenase: LDL70_00575; alcohol dehydrogenase, propanol-preferring: LDL70_00920.
- (R)-S-Lactoylglutathione => (R)-Lactate. (R)-S-Lactoylglutathione + H2O <=> Glutathione + (R)-Lactate (R01736, EC 3.1.2.6). Catalysed by hydroxyacylglutathione hydrolase: LDL70_10475, gloB (LDL70_14880).
- (R)-Lactaldehyde <=> Methylglyoxal. (R)-Lactaldehyde + NAD+ <=> Methylglyoxal + NADH + H+ (R02527, EC 1.1.1.79). Catalysed by glyoxylate/hydroxypyruvate reductase: LDL70_00040.
- (R)-S-Lactoylglutathione <=> Methylglyoxal. (R)-S-Lactoylglutathione <=> Glutathione + Methylglyoxal (R02530, EC 4.4.1.5). Catalysed by lactoylglutathione lyase: LDL70_01100, LDL70_09385.
- Ethanol => Acetaldehyde. Ethanol + Ubiquinone <=> Acetaldehyde + Ubiquinol (R09479, EC 1.1.5.5). Catalysed by alcohol dehydrogenase (quinone), cytochrome c subunit: LDL70_12605.

## Other genes on the map
- LDL70_08890

## Modules complete in this genome
- Pyruvate oxidation, pyruvate => acetyl-CoA (M00307)
- CAM (Crassulacean acid metabolism), light (M00169)
